Terpenoid backbone biosynthesis in Gardnerella piotii
Subsystem of 2792977.4 (emmamglass/bacterialvaginosis_interactions), a genome-scale metabolic model of Gardnerella piotii. It holds 9 reactions and 7 genes.
The model file names no subsystems; reactions are grouped by the subsystem or pathway that their identifiers have in BiGG, VMH, KEGG or MetaCyc, so a group may be only a fragment of its pathway.
Identifiers like tfr:BR63_04245 are KEGG genes, often of other species, which seem to stand in for this genome's matching genes.

1. (E)-4-hydroxy-3-methylbut-2-en-1-yl diphosphate reductase, EC 1.17.1.2
   1-Hydroxy-2-methyl-2-butenyl 4-diphosphate + NADH + H+ => H2O + NAD + DMAPP  (cytosol)
   Genes: tfr:BR63_04245

2. Isopentenylpyrophosphate Isomerase, EC 5.3.3.2
   Isopentenyldiphosphate <=> DMAPP  (cytosol)
   Genes: gvg:HMPREF0421_21151 or piv:NCTC13079_01562

3. (2E,6E)-farnesyl diphosphate synthetase, EC 2.5.1.1
   Isopentenyldiphosphate + DMAPP => PPi + H+ + Geranyldiphosphate  (cytosol)
   Genes: gvh:HMPREF9231_0947

4. (2E,6E)-farnesyl diphosphate synthase, EC 2.5.1.10
   Geranyldiphosphate + Isopentenyldiphosphate => Farnesyldiphosphate + PPi + H+  (cytosol)
   Genes: gvh:HMPREF9231_0947

5. Trans,Trans-Farnesyl-Diphosphate:Isopentenyl-Diphosphate Farnesyltranstransferase, EC 2.5.1.29
   Isopentenyldiphosphate + Farnesyldiphosphate => Geranylgeranyl diphosphate + PPi + H+  (cytosol)
   Genes: gvh:HMPREF9231_0947

6. (E)-4-hydroxy-3-methylbut-2-en-1-yl diphosphate reductase, EC 1.17.1.2
   NADPH + H+ + 1-Hydroxy-2-methyl-2-butenyl 4-diphosphate => H2O + NADP + Isopentenyldiphosphate  (cytosol)
   Genes: tfr:BR63_04245

7. Di-Trans,Poly-Cis-Decaprenyl-Diphosphate:Isopentenyl-Diphosphate, EC 2.5.1.31
   trans,trans,cis-Geranylgeranyl diphosphate + 7 Isopentenyldiphosphate => 7 PPi + 7 H+ + Bactoprenyl diphosphate  (cytosol)
   Genes: gvg:HMPREF0421_20508

8. Hydroxymethylglutaryl-Coa Reductase, EC 1.1.1.88
   Mevalonic acid + 2 NAD + CoA <=> 2 NADH + 2 H+ + HMG-CoA  (cytosol)
   Genes: gvg:HMPREF0421_21108

9. Atp:(R)-5-Diphosphomevalonate Carboxy-Lyase (Adding Atp; Isopentenyl-Diphosphate-Forming), EC 4.1.1.33
   5-diphosphomevalonate + ATP => Isopentenyldiphosphate + ADP + Phosphate + CO2  (cytosol)
   Genes: gvg:HMPREF0421_21152